O-Antigen repeat unit biosynthesis - Alkaliphilus metalliredigens
KEGG pathway amt00542
Organism: Alkaliphilus metalliredigens (Prokaryotes > Bacteria > Clostridia > Alkaliphilus)
Derived from the reference map by orthology, which does not show that the pathway is active here.
Class: Metabolism > Glycan biosynthesis and metabolism

[Genes]
  Amet_0341: glycosyl transferase, family 4 [K02851; EC 2.7.8.33, 2.7.8.35]
